Organism: Pistacia vera

Inferred computationally, by protein orthology, from the curated rice pathway; names of forms and residue numbers follow that pathway's proteins.

Steps (the source gives no order; links and order are inferred where one step's product is used by another):

Reaction 1: Recruitment of DNA2 endonuclease
Reaction: Processive complex:Okazaki fragment:Flap:RPA heterotrimer + LOC116135991 -> Processive complex:Okazaki fragment:Flap:RPA heterotrimer:DNA2
Location: nucleoplasm
Where:
  Processive complex:Okazaki fragment:Flap:RPA heterotrimer = complex of Processive complex:Okazaki fragment:Flap, RPA-C
  Processive complex:Okazaki fragment:Flap = complex of Processive complex:Okazaki fragment, Flap
  Processive complex:Okazaki fragment = complex of Processive complex, Okazaki fragment
  Processive complex = complex of DNA polymerase delta tetramer, RNA primer:DNA primer:origin duplex:PCNA homotrimer
  DNA polymerase delta tetramer = complex of LOC116137555, LOC116121625, LOC116126681, Ghost homologue of POLD4
  RNA primer:DNA primer:origin duplex:PCNA homotrimer = complex of RNA primer:origin duplex:DNA primer, PCNA homotrimer
  RNA primer:origin duplex:DNA primer = complex of DNA primer, RNA primer:origin duplex:DNA polymerase alpha:primase complex
  RNA primer:origin duplex:DNA polymerase alpha:primase complex = complex of RNA primer, origin of replication, DNA polymerase alpha:primase
  DNA polymerase alpha:primase = complex of LOC116121979, LOC116128224, LOC116131293, Ghost homologue of POLA4
  PCNA homotrimer = complex of 3 Homologues of PCNA
  Homologues of PCNA = any of LOC116124571, LOC116124593
  RPA-C = complex of Homologues of RPA3, Ghost homologue of RPA1C, Ghost homologue of RPA2C
  Homologues of RPA3 = any of LOC116116238, LOC116104952
  Processive complex:Okazaki fragment:Flap:RPA heterotrimer:DNA2 = complex of Processive complex:Okazaki fragment:Flap:RPA heterotrimer, LOC116135991
Followed by: step 2

Reaction 2: Removal of RNA primer and dissociation of RPA and DNA2
Reaction: Processive complex:Okazaki fragment:Flap:RPA heterotrimer:DNA2 -> Processive complex:Okazaki fragment:Remaining flap + RPA-C + LOC116135991 + AMP + CMP + GMP + UMP
Location: nucleoplasm
Where:
  Processive complex:Okazaki fragment:Remaining flap = complex of Okazaki fragment, Remaining Flap, origin of replication, PCNA homotrimer, DNA polymerase delta tetramer
  CMP = cytidine 5'-monophosphate(2-)
  GMP = guanosine 5'-monophosphate(2-)
  UMP = uridine 5'-monophosphate(2-)
Followed by: step 1, step 3

Reaction 3: Removal of remaining Flap
Reaction: Processive complex:Okazaki fragment:Remaining flap -> Processive complex:nicked DNA from adjacent Okazaki fragments
Location: nucleoplasm
Enzyme or catalyst: LOC116119658, 5'-flap endonuclease activity
Where:
  Processive complex:nicked DNA from adjacent Okazaki fragments = complex of origin of replication, PCNA homotrimer, DNA polymerase delta tetramer, Okazaki fragment minus Flap

Reaction 4: Joining of adjacent Okazaki fragments
Reaction: Okazaki fragment -> ligated okazaki fragment
Location: nucleoplasm
Enzyme or catalyst: LOC116118356, DNA ligase activity (EC 6.5.1)

Members (13): LOC116104952, LOC116116238, LOC116118356, LOC116119658, LOC116121625, LOC116121979, LOC116124571, LOC116124593, LOC116126681, LOC116128224, LOC116131293, LOC116135991, LOC116137555

Name of the pathway: Maturation
Plant Reactome R-PVE-9675782

Part of: Synthesis of DNA